# Alanine, aspartate and glutamate metabolism - Paenibacillus peoriae
KEGG pathway ppeo00250
Organism: Paenibacillus peoriae (Prokaryotes > Bacteria > Bacilli > Paenibacillus)
Genes are placed on KEGG's reference pathway by orthology. The organism may not use every step.
Class: Metabolism > Amino acid metabolism

[Reactions]
* L-Glutamate <=> Ammonia + 2-Oxoglutarate. L-Glutamate + NADP+ + H2O <=> 2-Oxoglutarate + Ammonia + NADPH + H+ (R00248, EC 1.4.1.13, 1.4.1.4). Catalysed by glutamate dehydrogenase (NADP+): ABE82_18260; glutamate synthase (NADPH) large chain: ABE82_05885; glutamate synthase (NADPH) small chain: ABE82_13980.
* L-Glutamine + 2-Oxoglutarate => L-Glutamate. 2 L-Glutamate + NADP+ <=> L-Glutamine + 2-Oxoglutarate + NADPH + H+ (R00114, EC 1.4.1.13). Catalysed by glutamate synthase (NADPH) large chain: ABE82_05885; glutamate synthase (NADPH) small chain: ABE82_13980.
* L-Glutamate => L-Glutamine. ATP + L-Glutamate + Ammonia <=> ADP + Orthophosphate + L-Glutamine (R00253, EC 6.3.1.2). Catalysed by glutamine synthetase: ABE82_07780, ABE82_14295.
* L-Glutamine => Ammonia + L-Glutamate. L-Glutamine + H2O <=> L-Glutamate + Ammonia (R00256, EC 3.5.1.2, 6.3.5.5). Catalysed by glutaminase: ABE82_13450; carbamoyl-phosphate synthase large subunit: ABE82_16585; carbamoyl-phosphate synthase small subunit: ABE82_16590; phosphoribosylformylglycinamidine synthase subunit PurQ / glutaminase: ABE82_03960.
* L-Glutamine => Carbamoyl phosphate. 2 ATP + L-Glutamine + HCO3- + H2O <=> 2 ADP + Orthophosphate + L-Glutamate + Carbamoyl phosphate (R00575, EC 6.3.5.5). Catalysed by carbamoyl-phosphate synthase large subunit: ABE82_16585; carbamoyl-phosphate synthase small subunit: ABE82_16590.
* 2-Oxoglutaramate => 2-Oxoglutarate. 2-Oxoglutaramate + H2O <=> 2-Oxoglutarate + Ammonia (R00269, EC 3.5.1.3). Catalysed by omega-amidase: ABE82_14740.
* L-Glutamine => D-Glucosamine 6-phosphate. L-Glutamine + D-Fructose 6-phosphate <=> L-Glutamate + D-Glucosamine 6-phosphate (R00768, EC 2.6.1.16). Catalysed by glutamine---fructose-6-phosphate transaminase (isomerizing): ABE82_22215.
* L-Glutamine => 5-Phosphoribosylamine. 5-Phosphoribosylamine + Diphosphate + L-Glutamate <=> L-Glutamine + 5-Phospho-alpha-D-ribose 1-diphosphate + H2O (R01072, EC 2.4.2.14). Catalysed by amidophosphoribosyltransferase: ABE82_03970.
* Pyruvate => L-Alanine. L-Alanine + NAD+ + H2O <=> Pyruvate + Ammonia + NADH + H+ (R00396, EC 1.4.1.1). Catalysed by alanine dehydrogenase: ABE82_05280.
* 2-Oxosuccinamate => Oxaloacetate. 2-Oxosuccinamate + H2O <=> Oxaloacetate + Ammonia (R00348, EC 3.5.1.3). Catalysed by omega-amidase: ABE82_14740.
* L-Aspartate => Oxaloacetate. L-Aspartate + H2O + Oxygen <=> Oxaloacetate + Ammonia + Hydrogen peroxide (R00357, EC 1.4.3.16). Catalysed by L-aspartate oxidase: ABE82_00305, ABE82_14605.
* L-Asparagine => L-Aspartate. L-Asparagine + H2O <=> L-Aspartate + Ammonia (R00485, EC 3.5.1.1). Catalysed by L-asparaginase: ABE82_03910, ABE82_24940.
* L-Aspartate => Fumarate. L-Aspartate <=> Fumarate + Ammonia (R00490, EC 4.3.1.1). Catalysed by aspartate ammonia-lyase: ABE82_14660, aspA (ABE82_17530).
* L-Aspartate <=> L-Asparagine. ATP + L-Aspartate + L-Glutamine + H2O <=> AMP + Diphosphate + L-Asparagine + L-Glutamate (R00578, EC 6.3.5.4). Catalysed by asparagine synthase (glutamine-hydrolysing): ABE82_06110, ABE82_19750.
* L-Aspartate => N6-(1,2-Dicarboxyethyl)-AMP. GTP + IMP + L-Aspartate <=> GDP + Orthophosphate + N6-(1,2-Dicarboxyethyl)-AMP (R01135, EC 6.3.4.4). Catalysed by adenylosuccinate synthase: ABE82_25765.
* N6-(1,2-Dicarboxyethyl)-AMP => Fumarate. N6-(1,2-Dicarboxyethyl)-AMP <=> Fumarate + AMP (R01083, EC 4.3.2.2). Catalysed by adenylosuccinate lyase: ABE82_03940.
* L-Aspartate => N-Carbamoyl-L-aspartate. Carbamoyl phosphate + L-Aspartate <=> Orthophosphate + N-Carbamoyl-L-aspartate (R01397, EC 2.1.3.2). Catalysed by aspartate carbamoyltransferase catalytic subunit: ABE82_16600.
* L-Aspartate => N-(L-Arginino)succinate. ATP + L-Citrulline + L-Aspartate <=> AMP + Diphosphate + N-(L-Arginino)succinate (R01954, EC 6.3.4.5). Catalysed by argininosuccinate synthase: ABE82_23020.
* N-(L-Arginino)succinate => Fumarate. N-(L-Arginino)succinate <=> Fumarate + L-Arginine (R01086, EC 4.3.2.1). Catalysed by argininosuccinate lyase: ABE82_23015.
